# Caprolactam degradation - Pirellula staleyi
KEGG pathway psl00930
Organism: Pirellula staleyi (Prokaryotes > Bacteria > Planctomycetota > Pirellula)
Genes are placed on KEGG's reference pathway by orthology. The organism may not use every step.
Class: Metabolism > Xenobiotics biodegradation and metabolism

[Reactions]
epsilon-Caprolactone => 6-Hydroxyhexanoic acid. epsilon-Caprolactone + H2O <=> 6-Hydroxyhexanoic acid (R03751, EC 3.1.1.17). Catalysed by gluconolactonase: Psta_1774, Psta_1780, Psta_4204, Psta_4311.
5-Carboxy-2-pentenoyl-CoA => (3S)-3-Hydroxyadipyl-CoA. 5-Carboxy-2-pentenoyl-CoA + H2O <=> (3S)-3-Hydroxyadipyl-CoA (R06942, EC 4.2.1.17). Catalysed by 3-hydroxyacyl-CoA dehydrogenase / enoyl-CoA hydratase / 3-hydroxybutyryl-CoA epimerase: Psta_1892.
(3S)-3-Hydroxyadipyl-CoA => 3-Oxoadipyl-CoA. (3S)-3-Hydroxyadipyl-CoA + NAD+ <=> 3-Oxoadipyl-CoA + NADH + H+ (R06941, EC 1.1.1.35). Catalysed by 3-hydroxyacyl-CoA dehydrogenase / enoyl-CoA hydratase / 3-hydroxybutyryl-CoA epimerase: Psta_1892.
